# RNA biosynthesis > RNA polymerase II-dependent transcription > upstream transcription pausing

Organism: Setaria viridis
Source: MapMan bin assignment (PLAZA 5.0)

RNA biosynthesis > RNA polymerase II-dependent transcription > upstream transcription pausing > regulatory protein (BDR) (2):
LOC117846555, LOC117854217

Identifier: 15.3.7
Parent bin: RNA biosynthesis > RNA polymerase II-dependent transcription
Child terms with annotated genes: RNA biosynthesis > RNA polymerase II-dependent transcription > upstream transcription pausing > regulatory protein (BDR) (2)
